Peptidyl-diphthamide biosynthesis in Menura novaehollandiae

Class: Protein modification. Proteins placed by automatic annotation (unreviewed entries).

Member: diphthine--ammonia ligase (EC 6.3.1.14). Genes: Dph6 (MENNOV_R06398, A0A7K8Q4L7)
  diphthine-[translation elongation factor 2] + NH4(+) + ATP = diphthamide-[translation elongation factor 2] + AMP + diphosphate + H(+) [RHEA:19753]
Other members. Genes: Dph2 (MENNOV_R10413, A0A7K8Q3A9)
